Amino acid metabolism > biosynthesis > aspartate family > aspartate-derived amino acids > methionine > L-homocysteine S-methyltransferase activities > methyl-tetrahydrofolate-dependent methionine synthase
Dioscorea dumetorum, MapMan bin assignment (PLAZA 5.0)

Identifier: 4.1.2.2.6.2.1
Parent bin: Amino acid metabolism > biosynthesis > aspartate family > aspartate-derived amino acids > methionine > L-homocysteine S-methyltransferase activities

Genes assigned to this bin (8):
- DDU693G0318
- DDU509G0031
- DDU693G0308
- DDU122G0002
- DDU509G0303
- DDU119G0009
- DDU122G0009
- DDU119G0003
